Pathway: Glutathione metabolism - Humibacter sp. BT305
KEGG pathway hum00480
Organism: Humibacter sp. BT305 (Prokaryotes > Bacteria > Actinomycetota > Humibacter)
Projected from a reference pathway through KEGG orthologs, so not all of it need apply to this organism.
Class: Metabolism > Metabolism of other amino acids

Reactions:
- L-Glutamate => gamma-L-Glutamyl-L-cysteine. ATP + L-Glutamate + L-Cysteine <=> ADP + Orthophosphate + gamma-L-Glutamyl-L-cysteine (R00894, EC 6.3.2.2). Catalysed by glutamate---cysteine ligase / carboxylate-amine ligase: DVJ78_17385, DVJ78_14860.
- 5-Oxoproline => L-Glutamate. ATP + 5-Oxoproline + 2 H2O <=> ADP + Orthophosphate + L-Glutamate (R00251, EC 3.5.2.9). Catalysed by 5-oxoprolinase (ATP-hydrolysing) subunit A: DVJ78_11710; 5-oxoprolinase (ATP-hydrolysing) subunit B: DVJ78_11715.
- Glutathione => Glutathione disulfide. Hydrogen peroxide + 2 Glutathione <=> Glutathione disulfide + 2 H2O (R00274, EC 1.11.1.9). Catalysed by glutathione peroxidase: DVJ78_04095.
- Cys-Gly => Glycine + L-Cysteine. Cys-Gly + H2O <=> L-Cysteine + Glycine (R00899, EC 3.4.11.1, 3.4.11.2). Catalysed by leucyl aminopeptidase: DVJ78_11145; aminopeptidase N: pepN (DVJ78_14435).
- R-S-Cysteinylglycine => S-Substituted L-cysteine + Glycine. R-S-Cysteinylglycine + H2O <=> S-Substituted L-cysteine + Glycine (R04951, EC 3.4.11.1, 3.4.11.2). Catalysed by leucyl aminopeptidase: DVJ78_11145; aminopeptidase N: pepN.
- NADP+ => NADPH. Isocitrate + NADP+ <=> 2-Oxoglutarate + CO2 + NADPH + H+ (R00267, EC 1.1.1.42). Catalysed by isocitrate dehydrogenase: DVJ78_15770.
- NADP+ => NADPH. 6-Phospho-D-gluconate + NADP+ <=> D-Ribulose 5-phosphate + CO2 + NADPH + H+ (R01528, EC 1.1.1.44). Catalysed by 6-phosphogluconate dehydrogenase: DVJ78_09325, gnd (DVJ78_02500).
- NADP+ => NADPH. beta-D-Glucose 6-phosphate + NADP+ <=> D-Glucono-1,5-lactone 6-phosphate + NADPH + H+ (R02736, EC 1.1.1.363, 1.1.1.49). Catalysed by glucose-6-phosphate 1-dehydrogenase: DVJ78_11810, DVJ78_08425.
